Phenylalanine metabolism - Vibrio diabolicus
KEGG pathway vdb00360
Organism: Vibrio diabolicus (Prokaryotes > Bacteria > other Gammaproteobacteria > Vibrio)
Genes are placed on KEGG's reference pathway by orthology. The organism may not use every step.
Class: Metabolism > Amino acid metabolism

[Reactions]
* Phenylpyruvate <=> L-Phenylalanine. L-Phenylalanine + 2-Oxoglutarate <=> Phenylpyruvate + L-Glutamate (R00694, EC 2.6.1.1, 2.6.1.57, 2.6.1.9). Catalysed by aspartate aminotransferase: AL552_07345; histidinol-phosphate aminotransferase: AL552_13975; aromatic-amino-acid transaminase: AL552_18160.
* D-Phenylalanine => Phenylpyruvate. D-Phenylalanine + H2O + Quinone <=> Phenylpyruvate + Ammonia + Hydroquinone (R01374, EC 1.4.5.1). Catalysed by D-amino-acid dehydrogenase: AL552_11460.
* Phenylpyruvate => 2-Hydroxyphenylacetate. Phenylpyruvate + Oxygen <=> 2-Hydroxyphenylacetate + CO2 (R01372, EC 1.13.11.27). Catalysed by 4-hydroxyphenylpyruvate dioxygenase: hppD (AL552_14940).
* L-Phenylalanine => N-Acetyl-L-phenylalanine. Acetyl-CoA + L-Phenylalanine <=> CoA + N-Acetyl-L-phenylalanine (R00693, EC 2.3.1.53). Catalysed by L-phenylalanine/L-methionine N-acetyltransferase: AL552_04420.
* L-Phenylalanine => 2-Phenylacetamide. L-Phenylalanine + Oxygen <=> 2-Phenylacetamide + CO2 (R00698, EC 1.11.1.21). Catalysed by catalase-peroxidase: katG (AL552_06550).
* L-Phenylalanine => L-Tyrosine. Tetrahydrobiopterin + L-Phenylalanine + Oxygen <=> Dihydrobiopterin + L-Tyrosine + H2O (R01795, EC 1.14.16.1). Catalysed by phenylalanine-4-hydroxylase: AL552_00560.
